MapMan bin: Vesicle trafficking > endocytic trafficking > ESCRT-mediated sorting > ESCRT-I complex > component VPS23
Species: Musa acuminata
Database: MapMan bin assignment (PLAZA 5.0)
Identifier: 22.4.1.1.1
Parent bin: Vesicle trafficking > endocytic trafficking > ESCRT-mediated sorting > ESCRT-I complex

Genes assigned to this bin (2):
- Ma03_g28060
- Ma11_g06970
